Glycine biosynthesis in Paludibacter propionicigenes WB4

Class: Amino-acid biosynthesis. Proteins placed by automatic annotation (unreviewed entries).

Sub-pathway: glycine from L-serine
Step 1 of 1: glycine hydroxymethyltransferase (EC 2.1.2.1). Genes: glyA (Palpr_0486, E4T1Q1)
  (6R)-5,10-methylene-5,6,7,8-tetrahydrofolate + glycine + H2O = (6S)-5,6,7,8-tetrahydrofolate + L-serine [RHEA:15481]
